Organism: Lotus japonicus
Source: MapMan bin assignment (MapMan store resource 543)

Genes assigned to this bin (3):
- lotjagi2g1v0122700
- lotjagi6g1v0009800
- lotjagi2g1v0330900

MapMan bin: Protein biosynthesis > aminoacyl-tRNA synthetase activities > proline-tRNA ligase
Identifier: 17.2.17
Parent bin: Protein biosynthesis > aminoacyl-tRNA synthetase activities
